Fatty acid metabolism in Emiliania huxleyi CCMP1516

Class: Lipid metabolism. Proteins placed by automatic annotation (unreviewed entries).

Other members. Genes: EMIHUDRAFT_453290 (A0A0D3I8Y9), EMIHUDRAFT_115981 (A0A0D3JLE2), EMIHUDRAFT_315318 (A0A0D3JPJ0)
